RNA processing > RNA modification > N6-threonylcarbamoylation > KEOPS/EKC threonylcarbamoyl-AMP synthase complex > component CGI121
Asparagus officinalis, MapMan bin assignment (PLAZA 5.0)

Identifier: 16.5.2.2.3
Parent bin: RNA processing > RNA modification > N6-threonylcarbamoylation > KEOPS/EKC threonylcarbamoyl-AMP synthase complex

Genes assigned to this bin (1):
- evm.TU.AsparagusV1_Unassigned.755.V1.1
